Monobactam biosynthesis in Eremothecium sinecaudum
Subsystem of Eremothecium_sinecaudum (Yeast-Species-GEMs, models), a genome-scale metabolic model of Eremothecium sinecaudum. It holds 3 reactions and 3 genes.

1. aspartate kinase, EC 2.7.2.4
   ATP + L-aspartate => 4-phospho-L-aspartate + ADP  (cytoplasm)
   Genes: A0A0X8HRB7_9SACH

2. aspartate-semialdehyde dehydrogenase, EC 1.2.1.11
   4-phospho-L-aspartate + H+ + NADPH => L-aspartate 4-semialdehyde + NADP(+) + phosphate  (cytoplasm)
   Genes: A0A109UX83_9SACH

3. sulfate adenylyltransferase, EC 2.7.7.4
   ATP + H+ + sulphate => 5'-adenylyl sulfate + diphosphate  (cytoplasm)
   Genes: A0A109UXR0_9SACH

Genes: A0A0X8HRB7_9SACH, A0A109UX83_9SACH, A0A109UXR0_9SACH